Organism: Carica papaya
Source: MapMan bin assignment (PLAZA 5.0)

Genes assigned to this bin (1):
- Cpa.g.sc746.2

MapMan bin: Cellular respiration > oxidative phosphorylation > NADH dehydrogenase complex > non-core modules > alpha subcomplex > component NDUFA7
Identifier: 2.4.1.4.1.6
Parent bin: Cellular respiration > oxidative phosphorylation > NADH dehydrogenase complex > non-core modules > alpha subcomplex
